DTDP-L-rhamnose biosynthesis in Erwinia mallotivora

Class: Carbohydrate biosynthesis. Proteins placed by automatic annotation (unreviewed entries).

Member: dTDP-4-dehydrorhamnose 3,5-epimerase (EC 5.1.3.13). Genes: BG55_12280 (A0A014MAW8), BG55_06720 (A0A014MDZ4)
  dTDP-4-dehydro-6-deoxy-alpha-D-glucose = dTDP-4-dehydro-beta-L-rhamnose [RHEA:16969]
Member: dTDP-4-dehydrorhamnose reductase (EC 1.1.1.133). Genes: BG55_12290 (A0A014M0B6)
  dTDP-beta-L-rhamnose + NADP(+) = dTDP-4-dehydro-beta-L-rhamnose + NADPH + H(+) [RHEA:21796]
